Organism: Tarenaya hassleriana
Source: MapMan bin assignment (PLAZA 5.0)

Cysteine-type peptidase activities (50):
THA.LOC104798364, THA.LOC104798423, THA.LOC104798962, THA.LOC104800522, THA.LOC104801511, THA.LOC104803534, THA.LOC104803536, THA.LOC104803539, THA.LOC104803737, THA.LOC104803798, THA.LOC104803851, THA.LOC104803921, THA.LOC104804306, THA.LOC104806912, THA.LOC104807184, THA.LOC104807756, THA.LOC104808186, THA.LOC104809980, THA.LOC104810325, THA.LOC104811610, THA.LOC104811960, THA.LOC104812440, THA.LOC104812635, THA.LOC104813197, THA.LOC104813739,
THA.LOC104814174, THA.LOC104814230, THA.LOC104814838, THA.LOC104815001, THA.LOC104815908, THA.LOC104816109, THA.LOC104816819, THA.LOC104816848, THA.LOC104817842, THA.LOC104818206, THA.LOC104818207, THA.LOC104818949, THA.LOC104819857, THA.LOC104819995, THA.LOC104820499, THA.LOC104822505, THA.LOC104822681, THA.LOC104822972, THA.LOC104823552, THA.LOC104825111, THA.LOC104825363, THA.LOC104825765, THA.LOC104825920, THA.LOC104826431, THA.LOC104826535

Serine-type peptidase activities (165):
THA.LOC104825788, THA.LOC104803815, THA.LOC104824752, THA.LOC104806460, THA.LOC104822619, THA.LOC104806241, THA.LOC104822333, THA.LOC104805673, THA.LOC104800330, THA.LOC104798922, THA.LOC104808517, THA.LOC104817531, THA.LOC104805183, THA.LOC104807484, THA.LOC104808549, THA.LOC104825145, THA.LOC104807364, THA.LOC104808513, THA.LOC104811561, THA.LOC104802800, THA.LOC104806561, THA.LOC104826594, THA.LOC104803977, THA.LOC104802817, THA.LOC104823191,
THA.LOC104826415, THA.LOC104815787, THA.LOC104811432, THA.LOC104806482, THA.LOC104810875, THA.LOC104810885, THA.LOC104825198, THA.LOC104805408, THA.LOC104821539, THA.LOC104808520, THA.LOC104818559, THA.LOC104814089, THA.LOC104803011, THA.LOC104804643, THA.LOC104825791, THA.LOC104798469, THA.LOC104813331, THA.LOC104798579, THA.LOC104804332, THA.LOC104804966, THA.LOC104809563, THA.LOC104818350, THA.LOC104824396, THA.LOC104806461, THA.LOC104804644,
THA.LOC104815223, THA.LOC104817573, THA.LOC104812860, THA.LOC104825937, THA.LOC104806351, THA.LOC104806687, THA.LOC104804492, THA.LOC104823918, THA.LOC104798714, THA.LOC104814704, THA.LOC104814819, THA.LOC104806175, THA.LOC104821816, THA.LOC104815211, THA.LOC104805392, THA.LOC104804529, THA.LOC104801878, THA.LOC104825787, THA.LOC104823866, THA.LOC104808515, THA.LOC104798373, THA.LOC104804965, THA.LOC104812124, THA.LOC104799419, THA.LOC104808114,
THA.LOC104820100, THA.LOC104815339, THA.LOC104817457, THA.LOC104813260, THA.LOC104820996, THA.LOC104822286, THA.LOC104798719, THA.LOC104808518, THA.LOC104800313, THA.LOC104821956, THA.LOC104812591, THA.LOC104799868, THA.LOC104816426, THA.LOC104805211, THA.LOC104813810, THA.LOC104803551, THA.LOC104802315, THA.LOC104814741, THA.LOC104819239, THA.LOC104813886, THA.LOC104805524, THA.LOC104815409, THA.LOC104824974, THA.LOC104812786, THA.LOC104825790,
THA.LOC104807907, THA.LOC104803569, THA.LOC104809066, THA.LOC104809502, THA.LOC104814162, THA.LOC104803258, THA.LOC104800867, THA.LOC104824973, THA.LOC104815416, THA.LOC104815533, THA.LOC104815621, THA.LOC104815420, THA.LOC104804255, THA.LOC104809480, THA.LOC104819251, THA.LOC104815404, THA.LOC104815054, THA.LOC104803015, THA.LOC104809134, THA.LOC104799975, THA.LOC104827237, THA.LOC104806282, THA.LOC104825035, THA.LOC104811549, THA.LOC104824860,
THA.LOC104804980, THA.LOC104799871, THA.LOC104814328, THA.LOC104801513, THA.LOC104812206, THA.LOC104814087, THA.LOC104808039, THA.LOC104803803, THA.LOC104818373, THA.LOC104824854, THA.LOC104818778, THA.LOC104806193, THA.LOC104799726, THA.LOC104824969, THA.LOC104798463, THA.LOC104824566, THA.LOC104799421, THA.LOC104806850, THA.LOC104815374, THA.LOC104826646, THA.LOC104803908, THA.LOC104812888, THA.LOC104819147, THA.LOC104816668, THA.LOC104820553,
THA.LOC104805976, THA.LOC104814659, THA.LOC104816539, THA.LOC104809418, THA.LOC104818031, THA.LOC104798870, THA.LOC104824145, THA.LOC104819992, THA.LOC104820534, THA.LOC104805596, THA.LOC104809877, THA.LOC104800331, THA.LOC104820780, THA.LOC104812949, THA.LOC104827404

Aspartic-type peptidase activities (89):
THA.LOC104801229, THA.LOC104818485, THA.LOC104808392, THA.LOC104804462, THA.LOC104820119, THA.LOC104822252, THA.LOC104805765, THA.LOC104827458, THA.LOC104814718, THA.LOC104825716, THA.LOC104814661, THA.LOC104808250, THA.LOC104820506, THA.LOC104825879, THA.LOC104827362, THA.LOC104809633, THA.LOC104815410, THA.LOC104819958, THA.LOC104819137, THA.LOC104807055, THA.LOC104801518, THA.LOC104801233, THA.LOC104827477, THA.LOC104815491, THA.LOC104801369,
THA.LOC104826001, THA.LOC104825942, THA.LOC104823476, THA.LOC104802750, THA.LOC104802077, THA.LOC104800564, THA.LOC104820107, THA.LOC104821661, THA.LOC104805703, THA.LOC104802747, THA.LOC104820120, THA.LOC104819484, THA.LOC104804868, THA.LOC104827363, THA.LOC104818796, THA.LOC104802282, THA.LOC104811417, THA.LOC104817366, THA.LOC104800204, THA.LOC104818798, THA.LOC104823691, THA.LOC104805634, THA.LOC104802135, THA.LOC104802748, THA.LOC104804399,
THA.LOC104806799, THA.LOC104827364, THA.LOC104807510, THA.LOC104814966, THA.LOC104818797, THA.LOC104816068, THA.LOC104820399, THA.LOC104826523, THA.LOC104827365, THA.LOC104810037, THA.LOC104820402, THA.LOC104819005, THA.LOC104821344, THA.LOC104810886, THA.LOC104820456, THA.LOC104805732, THA.LOC104812421, THA.LOC104827504, THA.LOC104802752, THA.LOC104804490, THA.LOC104814379, THA.LOC104808259, THA.LOC104806312, THA.LOC104808389, THA.LOC104819737,
THA.LOC104814719, THA.LOC104823533, THA.LOC104802751, THA.LOC104803362, THA.LOC104802749, THA.LOC104820919, THA.LOC104819569, THA.LOC104818674, THA.LOC104821954, THA.LOC104800908, THA.LOC104813344, THA.LOC104824961, THA.LOC104826731, THA.LOC104821846

Threonine-type peptidase activities (2):
THA.LOC104807716, THA.LOC104814583

Metallopeptidase activities (67):
THA.LOC104798525, THA.LOC104798865, THA.LOC104800090, THA.LOC104800292, THA.LOC104800676, THA.LOC104800786, THA.LOC104802114, THA.LOC104802425, THA.LOC104802454, THA.LOC104802477, THA.LOC104802530, THA.LOC104803561, THA.LOC104803719, THA.LOC104803725, THA.LOC104803904, THA.LOC104804455, THA.LOC104804990, THA.LOC104805922, THA.LOC104806528, THA.LOC104806880, THA.LOC104807029, THA.LOC104808247, THA.LOC104809128, THA.LOC104809378, THA.LOC104810558,
THA.LOC104810725, THA.LOC104811076, THA.LOC104811503, THA.LOC104811515, THA.LOC104811599, THA.LOC104811730, THA.LOC104811734, THA.LOC104811885, THA.LOC104812775, THA.LOC104813172, THA.LOC104814906, THA.LOC104815066, THA.LOC104815783, THA.LOC104816465, THA.LOC104817033, THA.LOC104817747, THA.LOC104817937, THA.LOC104817940, THA.LOC104818572, THA.LOC104819841, THA.LOC104822952, THA.LOC104823666, THA.LOC104823968, THA.LOC104824038, THA.LOC104824443,
THA.LOC104825077, THA.LOC104825078, THA.LOC104825079, THA.LOC104825080, THA.LOC104825082, THA.LOC104825185, THA.LOC104825186, THA.LOC104825265, THA.LOC104825303, THA.LOC104825512, THA.LOC104825527, THA.LOC104825621, THA.LOC104825858, THA.LOC104826230, THA.LOC104827186, THA.LOC104827301, THA.LOC104827314

Protease inhibitor activities (29):
THA.LOC104799148, THA.LOC104799337, THA.LOC104800949, THA.LOC104800950, THA.LOC104803412, THA.LOC104805628, THA.LOC104811213, THA.LOC104811423, THA.LOC104812189, THA.LOC104812190, THA.LOC104812195, THA.LOC104812280, THA.LOC104813238, THA.LOC104813293, THA.LOC104813298, THA.LOC104813935, THA.LOC104814040, THA.LOC104814041, THA.LOC104815487, THA.LOC104815881, THA.LOC104816684, THA.LOC104817839, THA.LOC104821295, THA.LOC104821559, THA.LOC104824172,
THA.LOC104826169, THA.LOC104826741, THA.LOC109116389, THA.LOC109117082

MapMan bin: Protein homeostasis > proteolysis
Identifier: 19.4
Parent bin: Protein homeostasis
Child terms with annotated genes: Protein homeostasis > proteolysis > cysteine-type peptidase activities (50); Protein homeostasis > proteolysis > serine-type peptidase activities (165); Protein homeostasis > proteolysis > aspartic-type peptidase activities (89); Protein homeostasis > proteolysis > threonine-type peptidase activities (2); Protein homeostasis > proteolysis > metallopeptidase activities (67); Protein homeostasis > proteolysis > protease inhibitor activities (29)
